CDP-diacylglycerol biosynthesis in Microbacterium halimionae

Class: Phospholipid metabolism. Proteins placed by automatic annotation (unreviewed entries).

Sub-pathway: CDP-diacylglycerol from sn-glycerol 3-phosphate
Step 3 of 3: phosphatidate cytidylyltransferase (EC 2.7.7.41). Genes: FHX48_000984 (A0A7W3JN87)
  a 1,2-diacyl-sn-glycero-3-phosphate + CTP + H(+) = a CDP-1,2-diacyl-sn-glycerol + diphosphate [RHEA:16229]
